GMP biosynthesis in Nocardia asteroides NBRC 15531

Class: Purine metabolism. Proteins placed by automatic annotation (unreviewed entries).

Sub-pathway: GMP from XMP (L-Gln route)
Step 1 of 1: GMP synthase (glutamine-hydrolyzing) (EC 6.3.5.2). Genes: guaA (NCAST_35_00350, U5EMG8)
  XMP + L-glutamine + ATP + H2O = GMP + L-glutamate + AMP + diphosphate + 2 H(+) [RHEA:11680]
